# Pantothenate and CoA biosynthesis - Pseudomonas iranensis
KEGG pathway pie00770
Organism: Pseudomonas iranensis (Prokaryotes > Bacteria > other Gammaproteobacteria > Pseudomonas)
The steps and any description are KEGG's general ones. This genome's genes are matched to them by orthology.
Only part of this genome's gene assignments is listed here.
Class: Metabolism > Metabolism of cofactors and vitamins

Coenzyme A biosynthesis, pantothenate => CoA (module M00120, complete in this genome)
1) Pantothenate => D-4'-Phosphopantothenate. ATP + Pantothenate <=> ADP + D-4'-Phosphopantothenate (R03018, EC 2.7.1.33). Catalysed by type III pantothenate kinase: HU724_025445.
2) D-4'-Phosphopantothenate => (R)-4'-Phosphopantothenoyl-L-cysteine. CTP + D-4'-Phosphopantothenate + L-Cysteine <=> CMP + Diphosphate + (R)-4'-Phosphopantothenoyl-L-cysteine (R04231, EC 6.3.2.5). Catalysed by phosphopantothenoylcysteine decarboxylase / phosphopantothenate---cysteine ligase: coaBC (HU724_000125).
3) (R)-4'-Phosphopantothenoyl-L-cysteine => Pantetheine 4'-phosphate. (R)-4'-Phosphopantothenoyl-L-cysteine <=> Pantetheine 4'-phosphate + CO2 (R03269, EC 4.1.1.36). Catalysed by phosphopantothenoylcysteine decarboxylase / phosphopantothenate---cysteine ligase: coaBC.
4) Pantetheine 4'-phosphate <=> Dephospho-CoA. ATP + Pantetheine 4'-phosphate <=> Diphosphate + Dephospho-CoA (R03035, EC 2.7.7.3). Catalysed by pantetheine-phosphate adenylyltransferase: coaD (HU724_026675).
5) Dephospho-CoA => CoA. ATP + Dephospho-CoA <=> ADP + CoA (R00130, EC 2.7.1.24). Catalysed by dephospho-CoA kinase: coaE (HU724_024080).

Pyrimidine degradation, uracil => beta-alanine, thymine => 3-aminoisobutanoate (module M00046, complete in this genome)
1) Uracil <=> 5,6-Dihydrouracil. 5,6-Dihydrouracil + NAD+ <=> Uracil + NADH + H+ (R00977, EC 1.3.1.1). Catalysed by dihydropyrimidine dehydrogenase (NAD+) subunit PreT: HU724_017185; dihydropyrimidine dehydrogenase (NAD+) subunit PreA: preA (HU724_017190).
2) 5,6-Dihydrouracil => 3-Ureidopropionate. 5,6-Dihydrouracil + H2O <=> 3-Ureidopropionate (R02269, EC 3.5.2.2). Catalysed by dihydropyrimidinase: hydA (HU724_017180).
3) 3-Ureidopropionate => beta-Alanine. 3-Ureidopropionate + H2O <=> beta-Alanine + CO2 + Ammonia (R00905, EC 3.5.1.6). Catalysed by beta-ureidopropionase / N-carbamoyl-L-amino-acid hydrolase: HU724_017170.
4) New starting compound: Thymine => (R)-5,6-Dihydrothymine. (R)-5,6-Dihydrothymine + NAD+ <=> Thymine + NADH + H+ (R11026, EC 1.3.1.1). Catalysed by dihydropyrimidine dehydrogenase (NAD+) subunit PreT: HU724_017185; dihydropyrimidine dehydrogenase (NAD+) subunit PreA: preA.
5) (R)-5,6-Dihydrothymine => (R)-3-Ureidoisobutyrate. (R)-5,6-Dihydrothymine + H2O <=> (R)-3-Ureidoisobutyrate (R03055, EC 3.5.2.2). Catalysed by dihydropyrimidinase: hydA.
6) (R)-3-Ureidoisobutyrate => (R)-3-Amino-2-methylpropanoate. (R)-3-Ureidoisobutyrate + H2O <=> (R)-3-Amino-2-methylpropanoate + CO2 + Ammonia (R04666, EC 3.5.1.6). Catalysed by beta-ureidopropionase / N-carbamoyl-L-amino-acid hydrolase: HU724_017170.

Pantothenate biosynthesis, valine/L-aspartate => pantothenate (module M00119, partly present)
1) L-Valine <=> 3-Methyl-2-oxobutanoic acid. L-Valine + 2-Oxoglutarate <=> 3-Methyl-2-oxobutanoic acid + L-Glutamate (R01214, EC 2.6.1.42). Catalysed by branched-chain amino acid aminotransferase: HU724_017575.
2) 3-Methyl-2-oxobutanoic acid => 2-Dehydropantoate. 5,10-Methylenetetrahydrofolate + 3-Methyl-2-oxobutanoic acid + H2O <=> Tetrahydrofolate + 2-Dehydropantoate (R01226, EC 2.1.2.11). Catalysed by 3-methyl-2-oxobutanoate hydroxymethyltransferase: panB (HU724_024020).
3) 2-Dehydropantoate <=> (R)-Pantoate. (R)-Pantoate + NADP+ <=> 2-Dehydropantoate + NADPH + H+ (R02472, EC 1.1.1.169). Catalysed by 2-dehydropantoate 2-reductase: HU724_020100, HU724_022065.
4) New starting compound: L-Aspartate => beta-Alanine. Reaction R00489.
5) (R)-Pantoate + beta-Alanine => Pantothenate. ATP + (R)-Pantoate + beta-Alanine <=> AMP + Diphosphate + Pantothenate (R02473, EC 6.3.2.1). Catalysed by pantoate--beta-alanine ligase: panC (HU724_024025).

Further reactions
* Pantetheine 4'-phosphate <=> Dephospho-CoA. Dephospho-CoA + H2O <=> Pantetheine 4'-phosphate + AMP (R03036, EC 3.6.1.9). Catalysed by nucleoside triphosphate diphosphatase: mazG (HU724_021105).
* CoA + Apo-[acyl-carrier protein] => Acyl-carrier protein + Adenosine 3',5'-bisphosphate. CoA + Apo-[acyl-carrier protein] <=> Adenosine 3',5'-bisphosphate + Acyl-carrier protein (R01625, EC 2.7.8.7). Catalysed by enterobactin synthetase component D / holo-[acyl-carrier protein] synthase: HU724_021235.
* Pyruvate => (S)-2-Acetolactate. (S)-2-Acetolactate + CO2 <=> 2 Pyruvate (R00226, EC 2.2.1.6). Catalysed by acetolactate synthase I/II/III large subunit: HU724_013930, HU724_022300, HU724_023905; acetolactate synthase I/III small subunit: ilvN (HU724_023900).
* (S)-2-Acetolactate => (R)-2,3-Dihydroxy-3-methylbutanoate. (R)-2,3-Dihydroxy-3-methylbutanoate + NADP+ <=> (S)-2-Acetolactate + NADPH + H+ (R04439, EC 1.1.1.86). Catalysed by ketol-acid reductoisomerase: ilvC (HU724_023895).
* (R)-2,3-Dihydroxy-3-methylbutanoate => 3-Methyl-2-oxobutanoic acid. (R)-2,3-Dihydroxy-3-methylbutanoate <=> 3-Methyl-2-oxobutanoic acid + H2O (R04441, EC 4.2.1.9). Catalysed by dihydroxy-acid dehydratase: ilvD (HU724_026725).
* Pantetheine => Pantetheine 4'-phosphate. ATP + Pantetheine <=> ADP + Pantetheine 4'-phosphate (R02971, EC 2.7.1.33). Catalysed by type III pantothenate kinase: HU724_025445.
* N-((R)-Pantothenoyl)-L-cysteine => (R)-4'-Phosphopantothenoyl-L-cysteine. ATP + N-((R)-Pantothenoyl)-L-cysteine <=> ADP + (R)-4'-Phosphopantothenoyl-L-cysteine (R04391, EC 2.7.1.33). Catalysed by type III pantothenate kinase: HU724_025445.

Modules complete in this genome
* Valine/isoleucine biosynthesis, pyruvate => valine / 2-oxobutanoate => isoleucine (M00019)
* Pyrimidine degradation, uracil => beta-alanine, thymine => 3-aminoisobutanoate (M00046)
* Coenzyme A biosynthesis, pantothenate => CoA (M00120)
